Organism: Citrullus lanatus subsp. vulgaris cv. Charleston Gray
Source: WatermelonCyc enzyme list, placed on PMN pathways by enzyme name (computationally predicted pathway/genome database)

Reaction steps:
1. UDP-α-D-glucose => H2O + UDP-4-dehydro-6-deoxy-α-D-glucose (EC 4.2.1.76)
   enzyme: UDP-glucose 4,6-dehydratase, encoded by CLCG07G010150, CLCG08G012600
2. UDP-4-dehydro-6-deoxy-α-D-glucose <=> UDP-4-dehydro-β-L-rhamnose (EC 5.1.3)
   enzyme: UDP-4-dehydro-6-deoxy-alpha-D-glucose 3,5-epimerase, encoded by CLCG07G010150, CLCG08G012600, CLCG01G003220
3. UDP-4-dehydro-β-L-rhamnose + NADPH + H+ => UDP-β-L-rhamnose + NADP+ (EC 1.1.1)
   enzyme: UDP-4-keto-rhamnose-4-keto-reductase, encoded by CLCG07G010150, CLCG08G012600, CLCG01G003220
4. UDP-α-D-glucose + H2O + 2 NAD+ => UDP-α-D-glucuronate + 2 NADH + 3 H+ (EC 1.1.1.22)
   enzyme: UDP-glucose 6-dehydrogenase, encoded by CLCG06G015760, CLCG07G007290, CLCG08G010280, CLCG00G006450
5. UDP-α-D-glucuronate + H+ => UDP-α-D-xylose + CO2 (EC 4.1.1.35)
   enzyme: UDP-xylose synthase, encoded by CLCG10G020840, CLCG06G005060, CLCG07G003360, CLCG01G010830, CLCG02G021790, CLCG09G020020, CLCG10G010930
6. H+ + UDP-α-D-glucuronate => UDP-D-apiose + CO2 (EC 4.1.1)
7. UDP-α-D-glucuronate => UDP-α-D-galacturonate (EC 5.1.3.6)
   enzyme: UDP-glucuronate 4-epimerase, encoded by CLCG06G012770, CLCG11G012660, CLCG10G003090
8. UDP-α-D-xylose <=> UDP-β-L-arabinopyranose (EC 5.1.3.5)
   enzyme: UDP-xylose 4-epimerase, encoded by CLCG01G008860, CLCG01G003030, CLCG01G025410

Genes (20): CLCG07G010150, CLCG08G012600, CLCG01G003220, CLCG06G015760, CLCG07G007290, CLCG08G010280, CLCG00G006450, CLCG10G020840, CLCG06G005060, CLCG07G003360, CLCG01G010830, CLCG02G021790, CLCG09G020020, CLCG10G010930, CLCG06G012770, CLCG11G012660, CLCG10G003090, CLCG01G008860, CLCG01G003030, CLCG01G025410

The pathway described above is: UDP-sugars interconversion

Identifier: PWY-5114
Pathway class: Metabolite Interconversion; UDP-sugar Biosynthesis
Sub-pathways: UDP-α-D-galacturonate biosynthesis I (from UDP-D-glucuronate); UDP-α-D-xylose biosynthesis; UDP-β-L-arabinose biosynthesis I (from UDP-α-D-xylose); UDP-β-L-rhamnose biosynthesis
Linked pathways: UDP-α-D-galacturonate -> UDP-α-D-galacturonate biosynthesis II (from D-galacturonate); UDP-β-L-arabinopyranose -> UDP-β-L-arabinose biosynthesis II (from β-L-arabinose)
Evidence in the reference record: computational

Summary (from the reference record of this pathway):
This super-pathway shows the interconnectivity of UDP-sugars in plants. For additional details on the various sugars, see the individual subpathways.
